Pathway: Ubiquinone and other terpenoid-quinone biosynthesis - Fopius arisanus
KEGG pathway fas00130
Organism: Fopius arisanus (Eukaryotes > Animals > Insects > Hymenoptera)
Projected from a reference pathway through KEGG orthologs, so not all of it need apply to this organism.
Class: Metabolism > Metabolism of cofactors and vitamins

Ubiquinone biosynthesis, eukaryotes, 4-hydroxybenzoate + polyprenyl-PP => ubiquinone (module M00128, partly present)
1) 4-Hydroxybenzoate + all-trans-Polyprenyl diphosphate => 4-Hydroxy-3-polyprenylbenzoate. all-trans-Polyprenyl diphosphate + 4-Hydroxybenzoate <=> 4-Hydroxy-3-polyprenylbenzoate + Diphosphate (R05000, EC 2.5.1.39). Catalysed by 4-hydroxybenzoate polyprenyltransferase: Coq2 (105264003).
2) 4-Hydroxy-3-polyprenylbenzoate => 3,4-Dihydroxy-5-polyprenylbenzoate. 4-Hydroxy-3-polyprenylbenzoate + 2 Reduced [2Fe-2S] ferredoxin + Oxygen + 2 H+ <=> 3,4-Dihydroxy-5-polyprenylbenzoate + 2 Oxidized [2Fe-2S] ferredoxin + H2O (R08770, EC 1.14.15.45). Catalysed by 4-hydroxy-3-polyprenylbenzoate 5-hydroxylase / 2-methoxy-6-polyprenylphenol 4-hydroxylase: Coq6 (105272091).
3) 3,4-Dihydroxy-5-polyprenylbenzoate => 3-Methoxy-4-hydroxy-5-polyprenylbenzoate. 3,4-Dihydroxy-5-polyprenylbenzoate + S-Adenosyl-L-methionine <=> 3-Methoxy-4-hydroxy-5-polyprenylbenzoate + S-Adenosyl-L-homocysteine (R08771, EC 2.1.1.114). Catalysed by polyprenyldihydroxybenzoate methyltransferase / 3-demethylubiquinol 3-O-methyltransferase: Coq3 (105267509).
4) 3-Methoxy-4-hydroxy-5-polyprenylbenzoate => 2-Polyprenyl-6-methoxyphenol. 3-Methoxy-4-hydroxy-5-polyprenylbenzoate <=> 2-Polyprenyl-6-methoxyphenol + CO2 (R08772, EC 4.1.1.130). Catalysed by 4-hydroxy-3-methoxy-5-polyprenylbenzoate decarboxylase: Coq4 (105264232).
5) 2-Polyprenyl-6-methoxyphenol => 2-Methoxy-6-all-trans-polyprenyl-1,4-benzoquinol. 2-Polyprenyl-6-methoxyphenol + 2 Reduced [2Fe-2S] ferredoxin + Oxygen + 2 H+ <=> 2-Methoxy-6-all-trans-polyprenyl-1,4-benzoquinol + 2 Oxidized [2Fe-2S] ferredoxin + H2O (R13426, EC 1.14.15.46). Catalysed by 4-hydroxy-3-polyprenylbenzoate 5-hydroxylase / 2-methoxy-6-polyprenylphenol 4-hydroxylase: Coq6.
6) 2-Methoxy-6-all-trans-polyprenyl-1,4-benzoquinol => 5-Methoxy-2-methyl-3-(all-trans-polyprenyl)benzene-1,4-diol. S-Adenosyl-L-methionine + 2-Methoxy-6-all-trans-polyprenyl-1,4-benzoquinol <=> S-Adenosyl-L-homocysteine + 5-Methoxy-2-methyl-3-(all-trans-polyprenyl)benzene-1,4-diol (R09737, EC 2.1.1.201). Catalysed by 2-methoxy-6-polyprenyl-1,4-benzoquinol methylase: Coq5 (105274228).
7) 5-Methoxy-2-methyl-3-(all-trans-polyprenyl)benzene-1,4-diol <=> 2-Polyprenyl-3-methyl-6-methoxy-1,4-benzoquinone. Reaction R13456. No gene is listed for this step.
8) 2-Polyprenyl-3-methyl-6-methoxy-1,4-benzoquinone => 2-Polyprenyl-3-methyl-5-hydroxy-6-methoxy-1,4-benzoquinone. Reaction R13408. No gene is listed for this step.
9) 2-Polyprenyl-3-methyl-5-hydroxy-6-methoxy-1,4-benzoquinone <=> Ubiquinone. 2-Polyprenyl-3-methyl-5-hydroxy-6-methoxy-1,4-benzoquinone + S-Adenosyl-L-methionine <=> Ubiquinone + S-Adenosyl-L-homocysteine (R08781, EC 2.1.1.64). Catalysed by polyprenyldihydroxybenzoate methyltransferase / 3-demethylubiquinol 3-O-methyltransferase: Coq3.

Further reactions
  Phylloquinol => Vitamin K1 epoxide. Gla protein + Vitamin K1 epoxide + H2O <=> Gla protein precursor + Phylloquinol + CO2 + Oxygen (R05144, EC 4.1.1.90). Catalysed by vitamin K-dependent gamma-carboxylase: GC (105266142).
  Vitamin K1 epoxide => Phylloquinone. Phylloquinone + Oxidized dithiothreitol + H2O <=> Vitamin K1 epoxide + Dithiothreitol (R03511, EC 1.17.4.4). Catalysed by vitamin-K-epoxide reductase (warfarin-sensitive): Vkor (105264909).
  Menaquinol => 2,3-Epoxymenaquinone. 2,3-Epoxymenaquinone + Gla protein + H2O <=> Menaquinol + Gla protein precursor + CO2 + Oxygen (R09991, EC 4.1.1.90). Catalysed by vitamin K-dependent gamma-carboxylase: GC.
  2,3-Epoxymenaquinone => Menaquinone. 2,3-Epoxymenaquinone + Dithiothreitol <=> Menaquinone + Oxidized dithiothreitol + H2O (R09992, EC 1.17.4.4). Catalysed by vitamin-K-epoxide reductase (warfarin-sensitive): Vkor.
  L-Tyrosine => 3-(4-Hydroxyphenyl)pyruvate. L-Tyrosine + 2-Oxoglutarate <=> 3-(4-Hydroxyphenyl)pyruvate + L-Glutamate (R00734, EC 2.6.1.5). Catalysed by tyrosine aminotransferase: Tat (105273519).
  3-(4-Hydroxyphenyl)pyruvate => Homogentisate. 3-(4-Hydroxyphenyl)pyruvate + Oxygen <=> Homogentisate + CO2 (R02521, EC 1.13.11.27). Catalysed by 4-hydroxyphenylpyruvate dioxygenase: Hpd (105270011).
  4-Coumarate => p-Coumaroyl-CoA. ATP + 4-Coumarate + CoA <=> AMP + Diphosphate + p-Coumaroyl-CoA (R01616, EC 6.2.1.12). Catalysed by 4-coumarate--CoA ligase: 105263393, 105269482, 105273442.
  2-Hexaprenyl-3-methyl-5-hydroxy-6-methoxy-1,4-benzoquinone => Ubiquinone. 2-Hexaprenyl-3-methyl-5-hydroxy-6-methoxy-1,4-benzoquinone + S-Adenosyl-L-methionine <=> Ubiquinone-6 + S-Adenosyl-L-homocysteine (R02175, EC 2.1.1.64). Catalysed by polyprenyldihydroxybenzoate methyltransferase / 3-demethylubiquinol 3-O-methyltransferase: Coq3.
  S-Adenosyl-L-methionine + 3-Demethylubiquinone-9 <=> S-Adenosyl-L-homocysteine + Ubiquinone-9 (R07235, EC 2.1.1.64). Catalysed by polyprenyldihydroxybenzoate methyltransferase / 3-demethylubiquinol 3-O-methyltransferase: Coq3.
  2-Polyprenyl-6-methoxyphenol + Oxygen <=> 2-Polyprenyl-6-methoxy-1,4-benzoquinone + H2O (R08773, EC 1.14.13.-). Catalysed by 4-hydroxy-3-polyprenylbenzoate 5-hydroxylase / 2-methoxy-6-polyprenylphenol 4-hydroxylase: Coq6.
  2-Polyprenyl-6-methoxy-1,4-benzoquinone + S-Adenosyl-L-methionine <=> 2-Polyprenyl-3-methyl-6-methoxy-1,4-benzoquinone + S-Adenosyl-L-homocysteine (R08774). Catalysed by 2-methoxy-6-polyprenyl-1,4-benzoquinol methylase: Coq5.
